Organism: Tsukamurella sputi. Proteins placed by automatic annotation (unreviewed entries).

Member: coproporphyrinogen III oxidase (coproporphyrin-forming) (EC 1.3.3.15). Genes: hemG (FK268_07165, A0A5C5RQR4)
  coproporphyrinogen III + 3 O2 = coproporphyrin III + 3 H2O2 [RHEA:43436]
Member: coproporphyrin ferrochelatase (EC 4.99.1.9). Genes: cpfC (FK268_06135, A0A5C5RQ64)
  Fe-coproporphyrin III + 2 H(+) = coproporphyrin III + Fe(2+) [RHEA:49572]

Pathway: protoheme biosynthesis (porphyrin-containing compound metabolism) in Tsukamurella sputi.
